A KEGG organism pathway
Organism: Akkermansia muciniphila (Prokaryotes > Bacteria > Verrucomicrobiota > Akkermansia)
Derived from the reference map by orthology, which does not show that the pathway is active here.

## Genes
  Amuc_0655: phospho-N-acetylmuramoyl-pentapeptide-transferase [K01000; EC 2.7.8.13]
  Amuc_1850: alanine racemase [K01775; EC 5.1.1.1]
  Amuc_2011: alanine racemase [K01775; EC 5.1.1.1]
  Amuc_0661: D-alanine/D-alanine ligase [K01921; EC 6.3.2.4]
  Amuc_0730: conserved hypothetical protein [K01921; EC 6.3.2.4]
  Amuc_0654: UDP-N-acetylmuramoylalanyl-D-glutamyl-2,6-diaminopimelate/D-alanyl-D-alanyl ligase [K01929; EC 6.3.2.10]
  Amuc_0659: UDP-N-acetylglucosamine--N-acetylmuramyl-(pentapeptide) pyrophosphoryl-undecaprenol N-acetylglucosamine transferase [K02563; EC 2.4.1.227]
  Amuc_1627: peptidase M15D vanX D-ala-D-ala dipeptidase [K08641; EC 3.4.13.22]

Name of this pathway: Vancomycin resistance - Akkermansia muciniphila
KEGG pathway amu01502
Class: Human Diseases > Drug resistance: antimicrobial

Vancomycin (VCM) is a glycopeptide antibiotic agent that inhibits the synthesis of peptidolgycan in the production of bacterial cell walls. It is active in most Gram-positive bacteria and acts by binding to the D-Ala-D-Ala C-terminus of pentapeptide, thus blocking the addition of subunits to the peptidoglycan backbone. The resistance to VCM was first described among enterococci in the late 1980s in Europe. Subsequently, vancomycin-resistant enteococci (VRE) have been observed in many countries. The genes encoding resistance are carried on plasmids that can tranfer themselves from cell to cell and on tranponsons that can jump from plamids to the chromosome. Up to now, at least six resistance operon types are characterized, namely VanA, VanB, VanC, VanD, VanE and VanG. The VanA and VanB operons are detected on plasmids or in the chromosome, whereas the rest are found in the chromosome. In addition, Streptomyces, which is non-pathogenic, non-glycopeptide-producing actinomycete, also shows high-level resistance to VCM. In Streptomyces, novel genes (vanK and vanJ) are characterized with no counterparts found in the resistance clusters of pathogenic bacteria. The expression of vancomycin resistance pathway is induced by the VanS-VanR two component system, and D-Ala-D-Lac or D-Ala-D-Ser dipsipeptides are formed in place of D-Ala-D-Ala dipeptide. Thus, VCM cannot bind to pentadepsipeptide[D-Lac] or pentadepsipeptide[D-Ser]. The D-Ala-D-Lac variation shows high levels of resistance to VCM, especially in VanA type, wheras the D-Ala-D-Ser variation shows low levels of resistance. The modified pepidoglycan can interact with cross-linking enzymes (PBPs), thus cell wall is successfully formed.
